Non-phosphorylated Entner-Doudoroff pathway in Caldisphaera lagunensis DSM 15908

Genome GCF_000317795.1 (Crenarchaeota); 2 of 11 orthologous groups present.

- Gad, Gluconate dehydratase (COG4948; EC 4.2.1.39): CALAG_RS02895 (WP_015232247.1, 377 aa)
  D-gluconate = 2-dehydro-3-deoxy-D-gluconate + H2O
- GckA, Glycerate 2-kinase (COG2379; EC 2.7.1.165): CALAG_RS02665 (WP_015232203.1, 430 aa)
  (R)-glycerate + ATP = (2R)-2-phosphoglycerate + ADP + H(+)
Not found in this genome: Gdh (COG1063), Gld (COG2303), Gnl (COG3386), GntK (COG3265), GntF (COG1070), CutA (COG1529), CutB (COG1319), CutC (COG2080), GarK (COG1929)
